Glycine, serine and threonine metabolism in Bradyrhizobium neotropicale BR 10247
Subsystem of EMBL GEMs Bradyrhizobium neotropicale BR 10247, a genome-scale metabolic model of Bradyrhizobium neotropicale BR 10247. It holds 4 reactions and 6 genes.
The model file names no subsystems; reactions are grouped by the subsystem or pathway that their identifiers have in BiGG, VMH, KEGG or MetaCyc, so a group may be only a fragment of its pathway.

- Betaine aldehyde + H2O + Nicotinamide adenine dinucleotide → Glycine betaine + 2 H+ + Nicotinamide adenine dinucleotide - reduced in the cytosol. Betaine-aldehyde dehydrogenase (EC 1.2.1.8), encoded by WP_063677015.1 or WP_063677438.1 or WP_063680496.1.
- Hydrogen sulfide + L-Serine → L-Cysteine + H2O in the cytosol. L-cysteine (EC 4.2.1.22), encoded by WP_063676267.1.
- Glycine + H+ + Lipoylprotein → CO2 + S Aminomethyldihydrolipoylprotein in the cytosol. Glycine-cleavage complex (EC 1.4.4.2), encoded by WP_063679393.1.
- L-Serine → H+ + Pyruvate + Ammonia in the cytosol. SER AL (EC 4.3.1.19), encoded by WP_063678041.1.